Organism: Bacillus oleivorans. Proteins placed by automatic annotation (unreviewed entries).

Sub-pathway: (S)-malate from isocitrate
Step 2 of 2: malate synthase (EC 2.3.3.9). Genes: glcB (SAMN05877753_102479, A0A285CLC7)
  glyoxylate + acetyl-CoA + H2O = (S)-malate + CoA + H(+) [RHEA:18181]

Pathway: glyoxylate cycle (carbohydrate metabolism) in Bacillus oleivorans.
